# Photosynthesis > photophosphorylation > photosystem I > PS-I complex > component PsaF

Organism: Tripterygium wilfordii
Source: MapMan bin assignment (PLAZA 5.0)

Genes assigned to this bin (2):
- TWI09G0987
- TWI73G1099

Identifier: 1.1.4.2.6
Parent bin: Photosynthesis > photophosphorylation > photosystem I > PS-I complex
